Siroheme biosynthesis in Venturia nashicola

Class: Porphyrin-containing compound metabolism. Proteins placed by automatic annotation (unreviewed entries).

Sub-pathway: sirohydrochlorin from precorrin-2
Step 1 of 1: precorrin-2 dehydrogenase (EC 1.3.1.76). Genes: E6O75_ATG05394 (A0A4Z1PDA3)
  precorrin-2 + NAD(+) = sirohydrochlorin + NADH + 2 H(+) [RHEA:15613]
